Organism: Arabidopsis thaliana
Source: MapMan bin assignment (Mercator4 X4, Ensembl Plants 39)

Genes assigned to this bin (1):
- PSBX (photosystem II subunit X)

MapMan bin: Photosynthesis > photophosphorylation > photosystem II > PS-II complex > component PsbX
Identifier: 1.1.1.2.13
Parent bin: Photosynthesis > photophosphorylation > photosystem II > PS-II complex
